EMBL GEMs Saccharicrinis fermentans DSM 9555 JCM 21142: PHAs Metabolism
Organism: Saccharicrinis fermentans DSM 9555 JCM 21142
8 reactions and 1 gene.
The model file names no subsystems; reactions are grouped by the subsystem or pathway that their identifiers have in BiGG, VMH, KEGG or MetaCyc, so a group may be only a fragment of its pathway.

1. 3 Hydroxyacyl ACPCoA Transacylase
   (R)-3-Hydroxydecanoyl-[acyl-carrier protein] + CoA <=> Acyl carrier protein + (R)-Hydroxydecanoyl-CoA  (cytosol)

2. 3 Hydroxyacyl ACPCoA Transacylase
   (R)-3-Hydroxytetradecanoyl-[acyl-carrier protein] + CoA <=> Acyl carrier protein + (R)-3-hydroxytetradecanoyl-coa  (cytosol)

3. 3 Hydroxyacyl ACPCoA Transacylase
   (R)-3-Hydroxyhexanoyl-[acyl-carrier protein] + CoA <=> Acyl carrier protein + (R)-Hydroxyhexanoyl-CoA  (cytosol)

4. 3 Hydroxyacyl ACPCoA Transacylase
   (R)-3-Hydroxyoctanoyl-[acyl-carrier protein] + CoA <=> Acyl carrier protein + (R)-Hydroxyoctanoyl-CoA  (cytosol)

5. 3R  3 Hydroxyacyl CoANADP oxidoreductase, EC 1.1.1.36
   3-Oxooctanoyl-CoA + H+ + NADPH <=> NADP+ + (R)-Hydroxyoctanoyl-CoA  (cytosol)
   Genes: WP_027472031.1

6. 3R  3 Hydroxyacyl CoANADP oxidoreductase, EC 1.1.1.36
   3-Oxohexanoyl-CoA + H+ + NADPH <=> NADP+ + (R)-Hydroxyhexanoyl-CoA  (cytosol)
   Genes: WP_027472031.1

7. 3R  3 Hydroxyacyl CoANADP oxidoreductase, EC 1.1.1.36
   3-Oxotetradecanoyl-CoA + H+ + NADPH <=> NADP+ + (R)-3-hydroxytetradecanoyl-coa  (cytosol)
   Genes: WP_027472031.1

8. 3R  3 Hydroxyacyl CoANADP oxidoreductase, EC 1.1.1.36
   3-Oxodecanoyl-CoA + H+ + NADPH <=> NADP+ + (R)-Hydroxydecanoyl-CoA  (cytosol)
   Genes: WP_027472031.1